urea degradation II

Organism: Humulus lupulus
Source: HopCyc enzyme list, placed on PMN pathways by enzyme name (computationally predicted pathway/genome database)

Reaction steps:
1. 2 H+ + urea + H2O => 2 ammonium + CO2 (EC 3.5.1.5; UREASE-RXN)
   enzyme: urease, encoded by 000623F.G15, 000026F.G116

Genes (2): 000623F.G15, 000026F.G116

Identifier: PWY-5704
Pathway class: Urea Degradation
Evidence in the reference record: computational

Summary (from the reference record of this pathway):
Many organisms possess enzymes for the transformation of urea into ammonia and CO2. and urea carboxylase, respectively. urease catalyzes the ATP independent cleavage of the amide bonds of urea, forming ammonia and CO2 in a single step. Ureases have been described in plants, fungi, and bacteria, and have been extensively characterized. This enzyme is nickel dependent, and a number of accessory proteins are necessary for formation of the active enzyme [PMID 12896998, 17205208]. The enzyme is particularly important for the human pathogen Helicobacter pylori, which uses ammonia production by urease for raising the pH in its microenvironment, as well as for controlling the pH homeostasis within the cell [PMID 17464061]. In that organism, urease accounts for 10–15% of the total protein content of the cell [PMID 9155571]. The other route of urea conversion, catalyzed by urea carboxylase, has been reported for yeast, algae [PMID 5679987, 4556303, 6753831] and some bacteria [PMID 15090492]. It is described in urea degradation I.
